Organism: Winogradskyella endarachnes. Proteins placed by automatic annotation (unreviewed entries).

Sub-pathway: D-glyceraldehyde 3-phosphate and beta-D-fructose 6-phosphate from D-ribose 5-phosphate and D-xylulose 5-phosphate (non-oxidative stage)
Step 2 of 3: transaldolase (EC 2.2.1.2). Genes: fsa (GN138_00425, A0A6L6U5X9)
  D-sedoheptulose 7-phosphate + D-glyceraldehyde 3-phosphate = D-erythrose 4-phosphate + beta-D-fructose 6-phosphate [RHEA:17053]

Sub-pathway: D-ribulose 5-phosphate from D-glucose 6-phosphate (oxidative stage)
Step 3 of 3: phosphogluconate dehydrogenase (NADP(+)-dependent, decarboxylating) (EC 1.1.1.44). Genes: gndA (GN138_13040, A0A6L6UAK3)
  6-phospho-D-gluconate + NADP(+) = D-ribulose 5-phosphate + CO2 + NADPH [RHEA:10116]

Pathway: pentose phosphate pathway (carbohydrate degradation) in Winogradskyella endarachnes.
